Organism: Chitinophaga oryziterrae. Proteins placed by automatic annotation (unreviewed entries).

Member: beta-ketoacyl-[acyl-carrier-protein] synthase III (EC 2.3.1.180). Genes: fabH (GO495_01760, A0A6N8J255)
  malonyl-[ACP] + acetyl-CoA + H(+) = 3-oxobutanoyl-[ACP] + CO2 + CoA [RHEA:12080]
Member: 3-oxoacyl-[acyl-carrier-protein] reductase (EC 1.1.1.100). Genes: fabG (GO495_26860, A0A6N8JG08)
  a (3R)-hydroxyacyl-[ACP] + NADP(+) = a 3-oxoacyl-[ACP] + NADPH + H(+) [RHEA:17397]
Member: beta-ketoacyl-[acyl-carrier-protein] synthase I (EC 2.3.1.41); beta-ketoacyl-[acyl-carrier-protein] synthase II (EC 2.3.1.179). Genes: fabF (GO495_07525, A0A6N8J773), fabF (GO495_19460, A0A6N8JE88), fabF (GO495_30290, A0A6N8JL20)
  a fatty acyl-[ACP] + malonyl-[ACP] + H(+) = a 3-oxoacyl-[ACP] + holo-[ACP] + CO2 [RHEA:22836]
  (9Z)-hexadecenoyl-[ACP] + malonyl-[ACP] + H(+) = 3-oxo-(11Z)-octadecenoyl-[ACP] + holo-[ACP] + CO2 [RHEA:55040]
Other members. Genes: accB (GO495_08645, A0A6N8J620), acpP (GO495_19455, A0A6N8JC42)

Pathway: fatty acid biosynthesis (lipid metabolism) in Chitinophaga oryziterrae.
